Type X secretion system in Brenneria goodwinii FRB141

Genome GCF_002291445.1 (Gammaproteobacteria); 2 of 6 orthologous groups present.

- ChiW, Type X secretion system holin-like component ChiW (COG6077): AWC36_RS16295 (WP_048636375.1, 112 aa)
- ZliS, Type X secretion system component, combines lysozyme-like N-acetylmuramidase GH108 and peptidoglycan hydrolase domains (COG3926): AWC36_RS22690 (WP_095835542.1, 193 aa)
Not found in this genome: ChiX (COG6078), ChiY (COG6079), ChiZ (COG6080), LydA (COG6081)
